CTP biosynthesis via de novo pathway in Novipirellula artificiosorum

Class: Pyrimidine metabolism. Proteins placed by automatic annotation (unreviewed entries).

Sub-pathway: UDP from UMP (UMPK route)
Step 1 of 1: UMP kinase (EC 2.7.4.22). Genes: pyrH (Poly41_08410, A0A5C6E231)
  UMP + ATP = UDP + ADP [RHEA:24400]

Sub-pathway: CTP from UDP
Step 2 of 2: CTP synthase (glutamine hydrolyzing) (EC 6.3.4.2). Genes: pyrG (Poly41_03900, A0A5C6E0R4)
  UTP + L-glutamine + ATP + H2O = CTP + L-glutamate + ADP + phosphate + 2 H(+) [RHEA:26426]
  L-glutamine + H2O = L-glutamate + NH4(+) [RHEA:15889]
  UTP + NH4(+) + ATP = CTP + ADP + phosphate + 2 H(+) [RHEA:16597]
